Clusters of the STRING functional association network
Organism: Cicer arietinum
Each line gives the genes, then the name.

LOC101502990, LOC101499185, LOC101498190, LOC101499720, LOC101490113, LOC101506513, LOC101492373, LOC101511194, LOC101493505, LOC101490017, LOC101502094 -> Mixed, incl. E+ motif, and Plastid translation
LOC101499185, LOC101499720, LOC101492373, LOC101511194, LOC101490017 -> Plastid translation, and DYW domain
LOC101510895, LOC101508755, LOC101509607, LOC101494787, LOC101499514 -> Mixed, incl. Aminoacyl-tRNA editing domain, and Chloroplast RNA modification
LOC101506347, LOC101503979, LOC101495835, LOC101498805, LOC101494751, LOC101491639, LOC101508654, LOC101500666, LOC101508053, LOC101495026, LOC101505146, LOC101498517, LOC101489654, LOC101506656, LOC101494947, LOC101494849, LOC101501334, LOC101511295, LOC101502825, LOC101494436, LOC101513016, LOC101512923, LOC101507069, LOC101497937, LOC101499985, LOC101500957, LOC105851270, LOC101502553, LOC101504908, LOC101504965, LOC101493929, LOC101493606, LOC105851985, LOC101513504, LOC101499998, LOC101508177, LOC105851114, LOC101509050, LOC101504668, LOC101512051, LOC101505319, LOC101494369, LOC105851990, LOC113786327, LOC101515630, LOC101495325, LOC101493879, LOC105851806, LOC101499895, LOC105851283, LOC113788063, LOC101509576, LOC113786284, LOC101490989, LOC113787589, LOC113783931, LOC113788020, LOC113783912 -> Pentacotripeptide-repeat region of PRORP, and PPR repeat
LOC101506347, LOC101503979, LOC101498805, LOC101494751, LOC101491639, LOC101500666, LOC101508053, LOC101495026, LOC101505146, LOC101498517, LOC101489654, LOC101506656, LOC101494947, LOC101494849, LOC101501334, LOC101511295, LOC101494436, LOC101512923, LOC101507069, LOC101497937, LOC101499985, LOC101500957, LOC105851270, LOC101502553, LOC101504908, LOC101504965, LOC101493929, LOC101493606, LOC105851985, LOC101513504, LOC101499998, LOC101508177, LOC105851114, LOC101509050, LOC101504668, LOC101512051, LOC101505319, LOC101494369, LOC105851990, LOC113786327, LOC101515630, LOC101495325, LOC101493879, LOC101499895, LOC105851283, LOC113788063, LOC101509576, LOC113786284, LOC101490989, LOC113787589, LOC113783931, LOC113788020 -> PPR repeat, and Pentacotripeptide-repeat region of PRORP
LOC101506347, LOC101498805, LOC101494751, LOC101491639, LOC101500666, LOC101508053, LOC101495026, LOC101498517, LOC101506656, LOC101494947, LOC101501334, LOC101511295, LOC101494436, LOC101512923, LOC101499985, LOC101500957, LOC105851270, LOC101502553, LOC101504908, LOC101493929, LOC105851985, LOC101513504, LOC101499998, LOC101508177, LOC105851114, LOC101504668, LOC101512051, LOC101505319, LOC105851990, LOC113786327, LOC101515630, LOC101495325, LOC101493879, LOC101499895, LOC105851283, LOC113788063, LOC101509576, LOC113786284, LOC101490989, LOC113787589, LOC113783931 -> PPR repeat, and Pentacotripeptide-repeat region of PRORP
LOC101506347, LOC101498805, LOC101491639, LOC101500666, LOC101508053, LOC101495026, LOC101498517, LOC101506656, LOC101501334, LOC101511295, LOC101512923, LOC101500957, LOC101502553, LOC101504908, LOC105851985, LOC101513504, LOC101499998, LOC101508177, LOC105851114, LOC101504668, LOC101505319, LOC105851990, LOC113786327, LOC101493879, LOC101499895, LOC113788063, LOC101509576, LOC113786284, LOC101490989, LOC113787589 -> PPR repeat, and Chloroplast RNA modification
LOC101491639, LOC101500666, LOC101508053, LOC101495026, LOC101498517, LOC101506656, LOC101501334, LOC101511295, LOC101512923, LOC101504908, LOC101499998, LOC105851114, LOC101504668, LOC101505319, LOC105851990, LOC113786327, LOC101499895, LOC113788063, LOC101509576, LOC101490989 -> PPR repeat, and Chloroplast RNA modification
LOC101508053, LOC101495026, LOC101498517, LOC101501334, LOC101511295, LOC101512923, LOC101504908, LOC105851114, LOC101504668, LOC101505319, LOC105851990, LOC101499895, LOC101509576, LOC101490989 -> PPR repeat, and Chloroplast RNA modification
LOC101508053, LOC101495026, LOC101498517, LOC101511295, LOC101504668 -> Chloroplast RNA modification, and Pentatricopeptide repeat domain
LOC101501334, LOC101505319, LOC105851990, LOC101499895, LOC101509576, LOC101490989 -> Mitochondrial RNA processing, and PPR repeat
LOC101491639, LOC101500666, LOC101499998, LOC113786327, LOC113788063 -> PPR repeat family
LOC101506347, LOC101498805, LOC101500957, LOC101502553, LOC105851985, LOC101513504, LOC101508177, LOC101493879, LOC113786284, LOC113787589 -> PPR repeat, and Mitochondrial RNA modification
LOC101506347, LOC101502553, LOC101508177, LOC101493879, LOC113787589 -> PPR repeat, and Pentacotripeptide-repeat region of PRORP
LOC101494751, LOC101494947, LOC101494436, LOC101499985, LOC101512051, LOC101495325, LOC113783931 -> Pentacotripeptide-repeat region of PRORP, and PPR repeat
LOC101503979, LOC101505146, LOC101489654, LOC101494849, LOC101507069, LOC101497937, LOC101504965, LOC101493606, LOC101509050, LOC101494369, LOC113788020 -> Mixed, incl. Pentatricopeptide repeat-containing protein At1g15510-like, and Pentacotripeptide-repeat region of PRORP
LOC101503979, LOC101489654, LOC101494849, LOC101507069, LOC101493606, LOC101494369 -> Mixed, incl. Pentatricopeptide repeat-containing protein At1g15510-like, and Pentacotripeptide-repeat region of PRORP
LOC101495835, LOC101508654, LOC101513016, LOC105851806, LOC113783912 -> Pentacotripeptide-repeat region of PRORP, and PPR repeat family
LOC101497883, LOC101505926, LOC101499943, LOC101491953, LOC101505201, LOC101501798, LOC101513160, LOC101495012, LOC101490075, LOC101506218, LOC101498454, LOC101509152, LOC101501568, LOC101494558, LOC101503846, LOC101508548, LOC101494674, LOC101511555, LOC101507580, LOC101515230, LOC101502299, LOC101502837, LOC101511729, LOC113786348, LOC101494424 -> Pentatricopeptide repeat-containing protein At4g14850-like, plant
LOC101505926, LOC101499943, LOC101491953, LOC101505201, LOC101501798, LOC101513160, LOC101495012, LOC101506218, LOC101498454, LOC101509152, LOC101501568, LOC101494558, LOC101503846, LOC101508548, LOC101494674, LOC101507580, LOC101502299, LOC101502837, LOC113786348, LOC101494424 -> Pentatricopeptide repeat-containing protein At4g14850-like, plant
LOC101499943, LOC101491953, LOC101505201, LOC101501798, LOC101513160, LOC101495012, LOC101498454, LOC101509152, LOC101494558, LOC101503846, LOC101508548, LOC101494674, LOC101502837, LOC113786348, LOC101494424 -> E+ motif, and Pentatricopeptide repeat-containing protein At4g14850-like, plant
LOC101491953, LOC101501798, LOC101513160, LOC101495012, LOC101498454, LOC101509152, LOC101494558, LOC101508548, LOC101494674, LOC113786348 -> E+ motif, and Pentatricopeptide repeat-containing protein At4g14850-like, plant
LOC101501798, LOC101509152, LOC101494558, LOC101508548, LOC113786348 -> E+ motif, and Pentatricopeptide repeat-containing protein At4g14850-like, plant
LOC101505926, LOC101506218, LOC101501568, LOC101507580, LOC101502299 -> Kinetochore assembly, and Pentatricopeptide repeat-containing protein At4g14850-like, plant
LOC101497883, LOC101490075, LOC101511555, LOC101515230, LOC101511729 -> DYW family of nucleic acid deaminases, and Disease resistance protein, plants
LOC101488669, LOC101509806, LOC101495897, LOC101490474, LOC101496740 -> Phloem development, and Chloroplast accumulation movement
LOC101493561, LOC101494406, LOC101501110, LOC101498154, LOC101512501, LOC101500852, LOC101493966, LOC101489763, LOC101489532, LOC101513076, LOC101499456, LOC101496727, LOC105851062, LOC101500048, LOC105852637, LOC101506608, LOC105851455 -> Mostly uncharacterized, incl. Pentatricopeptide repeat-containing protein PPR5-like, and Tetratricopeptide repeat
LOC101493561, LOC101501110, LOC101493966, LOC101496727, LOC101506608 -> Pentacotripeptide-repeat region of PRORP, and PPR repeat
LOC101494406, LOC101512501, LOC101500852, LOC101489763, LOC101489532, LOC101499456 -> Mixed, incl. Pentatricopeptide repeat-containing protein PPR5-like, and Tetratricopeptide repeat
LOC101514149, LOC101496549, LOC101492449, LOC101506655, LOC101507336, LOC101495275 -> O-acyltransferase WSD1-like, and E motif
LOC101495168, LOC101505730, LOC101489396, LOC101495212, LOC101508764, LOC101503077, LOC101503874, LOC101494398, LOC101499423, LOC101501731, LOC101501101, LOC101492722, LOC101491959, LOC101507282, LOC101510412 -> Mixed, incl. Oxidative phosphorylation uncoupler activity, and NADPH dehydrogenase activity
LOC101505730, LOC101508764, LOC101503077, LOC101503874, LOC101494398, LOC101499423, LOC101492722, LOC101491959, LOC101507282, LOC101510412 -> Mixed, incl. Oxidative phosphorylation uncoupler activity, and NADPH dehydrogenase activity
LOC101503874, LOC101499423, LOC101492722, LOC101507282, LOC101510412 -> mRNA stabilization, and Receptor-like cytosolic serine/threonine-protein kinase RBK1/2/STUNTED
LOC101505747, LOC101504354, LOC101492437, LOC101501928, LOC101509857 -> DnaJ domain
LOC101495168, LOC101489396, LOC101495212, LOC101501731, LOC101501101 -> Transcription factor IBH1-like, and Protein of unknown function (DUF1517)
LOC101514499, LOC101498525, LOC101497448, LOC101502290, LOC101502805, LOC101498225, LOC101496373, LOC101494114, LOC101489160, LOC101513012, LOC101505193, LOC101488390, LOC101497196, LOC101493312, LOC101495228, LOC101504698, LOC101497859, LOC101493320, LOC101503407, LOC101494829, LOC101490848, LOC101493671, LOC101512045, LOC101490996, LOC101496499, LOC101496202, LOC101508038, LOC101492495, LOC101493718, LOC101511241, LOC101513189, LOC101510418, LOC113786267, LOC101505348 -> Mixed, incl. Mitochondrial mRNA modification, and DYW domain
LOC101514499, LOC101498525, LOC101497448, LOC101496373, LOC101494114, LOC101513012, LOC101497196, LOC101493312, LOC101495228, LOC101503407, LOC101490848, LOC101512045, LOC101490996, LOC101493718, LOC101510418, LOC113786267, LOC101505348 -> Mixed, incl. B3 DNA binding domain, and J-protein Zuotin/DnaJC2
LOC101514499, LOC101498525, LOC101497448, LOC101496373, LOC101494114, LOC101513012, LOC101503407, LOC101490848, LOC101512045, LOC101490996, LOC101493718, LOC101510418 -> Mixed, incl. J-protein Zuotin/DnaJC2, and DYW domain
LOC101498525, LOC101494114, LOC101513012, LOC101490848, LOC101510418 -> DYW domain, and E motif
LOC101502290, LOC101502805, LOC101498225, LOC101489160, LOC101505193, LOC101488390, LOC101493320, LOC101494829, LOC101493671, LOC101496499, LOC101496202, LOC101508038, LOC101492495, LOC101511241, LOC101513189 -> Mitochondrial mRNA modification, and Uncharacterised conserved protein UCP036920, phosphoglycerate mutase, plant X4/Y4
